NAD metabolism in Candidatus Nitrososphaera gargensis Ga9 2
Subsystem of AGORA2 Candidatus Nitrososphaera gargensis Ga9 2, a genome-scale metabolic model of Candidatus Nitrososphaera gargensis Ga9 2, version 2.01. It holds 12 reactions and 11 genes.

- L-aspartate + NAD+ => 2 H+ + Iminoaspartate + NADH in the cytosol. L-aspartate oxidase (EC 1.4.3.16), encoded by g.238840.CDS.1188.
- Dihydroxyacetone phosphate + Iminoaspartate => 2 H2O + phosphate + quinolinate(2-) in the cytosol. quinolinate synthase (EC 4.1.99.-), encoded by g.238840.CDS.1994.
- 2 H+ + 5-Phospho-alpha-D-ribose 1-diphosphate + quinolinate(2-) => CO2 + Nicotinate D-ribonucleotide + Diphosphate in the cytosol. Nicotinate-Nucleotide Diphosphorylase (Carboxylating) (EC 2.4.2.19), encoded by g.238840.CDS.1429.
- ATP + H+ + Nicotinate D-ribonucleotide => Deamino-NAD+ + Diphosphate in the cytosol. Nicotinate-Nucleotide Adenylyltransferase (EC 2.7.7.1, 2.7.7.18), encoded by g.238840.CDS.1461.
- ATP + Deamino-NAD+ + Ammonium => AMP + H+ + NAD+ + Diphosphate in the cytosol. NAD synthase (nh3) (EC 6.3.1.5, 6.3.5.1), encoded by g.238840.CDS.3600.
- 5,6-Dimethylbenzimidazole + Nicotinate D-ribonucleotide => N1-(5-Phospho-alpha-D-ribosyl)-5,6-dimethylbenzimidazole + H+ + Nicotinate in the cytosol. Nicotinate-nucleotide dimethylbenzimidazole phosphoribosyltransferase (EC 2.4.2.21), encoded by g.238840.CDS.1308.
- H+ + Nicotinate + 5-Phospho-alpha-D-ribose 1-diphosphate => Nicotinate D-ribonucleotide + Diphosphate in the cytosol. NAPRTase (EC 2.4.2.11), no gene assigned.
- L-aspartate + NADP+ => 2 H+ + Iminoaspartate + NADPH in the cytosol. L-aspartate:nad[c]P+ oxidoreductase (deaminating) (EC 1.4.1.21), encoded by g.238840.CDS.1188.
- ATP + NAD+ => ADP + H+ + NADP+ in the cytosol. NAD Kinase (EC 2.7.1.23), encoded by g.238840.CDS.2204 or g.238840.CDS.1827.
- dTTP + NAD+ => dTDP + H+ + NADP+ in the cytosol. NAD kinase (dTTP) (EC 2.7.1.23), encoded by g.238840.CDS.1827 or g.238840.CDS.2204.
- ATP + H+ + NMN => NAD+ + Diphosphate in the cytosol. nicotinamide-nucleotide adenylyltransferase (EC 2.7.7.1, 2.7.7.18), encoded by (g.238840.CDS.672 or g.238840.CDS.3173) or g.238840.CDS.1461.
- H2O + Nicotinamide => Nicotinate + Ammonium in the cytosol. nicotinamidase (EC 3.5.1.19), encoded by g.238840.CDS.1465.